Organism: Rattus norvegicus (translated from human by orthology)

Regulation collected from pathway and interaction resources:
1. Foxp3 regulates transcription of [this gene product] [HTRIdb; PMID 20554955]
2. Binding partners, no direction known: Golm1 [HuRI, IntAct; PMID 32296183]

Target: Slc35b2
Identifier: F7FLA1